# AHYPO_018082 targets

Organism: Amaranthus hypochondriacus
Source: PlantRegMap
Method: promoter scan with the factor's binding motif, no further support

Genes with the motif in their promoter (892):
AHYPO_000008, AHYPO_000032, AHYPO_000037, AHYPO_000044, AHYPO_000054, AHYPO_000059, AHYPO_000071, AHYPO_000073, AHYPO_000098, AHYPO_000127, AHYPO_000140, AHYPO_000142, AHYPO_000197, AHYPO_000213, AHYPO_000257, AHYPO_000310, AHYPO_000354, AHYPO_000360, AHYPO_000388, AHYPO_000446, AHYPO_000485, AHYPO_000503, AHYPO_000521, AHYPO_000524, AHYPO_000525,
AHYPO_000527, AHYPO_000533, AHYPO_000588, AHYPO_000638, AHYPO_000656, AHYPO_000686, AHYPO_000719, AHYPO_000733, AHYPO_000734, AHYPO_000776, AHYPO_000786, AHYPO_000827, AHYPO_000837, AHYPO_000849, AHYPO_000880, AHYPO_000883, AHYPO_000943, AHYPO_000977, AHYPO_000978, AHYPO_000980, AHYPO_001003, AHYPO_001052, AHYPO_001077, AHYPO_001111, AHYPO_001133,
AHYPO_001138, AHYPO_001149, AHYPO_001163, AHYPO_001278, AHYPO_001296, AHYPO_001319, AHYPO_001379, AHYPO_001446, AHYPO_001448, AHYPO_001462, AHYPO_001482, AHYPO_001485, AHYPO_001520, AHYPO_001530, AHYPO_001556, AHYPO_001589, AHYPO_001682, AHYPO_001698, AHYPO_001723, AHYPO_001745, AHYPO_001769, AHYPO_001773, AHYPO_001791, AHYPO_001867, AHYPO_001898,
AHYPO_001913, AHYPO_001950, AHYPO_001955, AHYPO_001969, AHYPO_001974, AHYPO_002019, AHYPO_002020, AHYPO_002028, AHYPO_002030, AHYPO_002031, AHYPO_002039, AHYPO_002048, AHYPO_002051, AHYPO_002103, AHYPO_002161, AHYPO_002183, AHYPO_002199, AHYPO_002205, AHYPO_002234, AHYPO_002241, AHYPO_002284, AHYPO_002290, AHYPO_002316, AHYPO_002317, AHYPO_002323,
AHYPO_002345, AHYPO_002358, AHYPO_002361, AHYPO_002397, AHYPO_002497, AHYPO_002523, AHYPO_002579, AHYPO_002591, AHYPO_002626, AHYPO_002640, AHYPO_002652, AHYPO_002681, AHYPO_002685, AHYPO_002686, AHYPO_002715, AHYPO_002722, AHYPO_002748, AHYPO_002756, AHYPO_002795, AHYPO_002820, AHYPO_002823, AHYPO_002829, AHYPO_002837, AHYPO_002840, AHYPO_002860,
AHYPO_002874, AHYPO_002942, AHYPO_002952, AHYPO_002965, AHYPO_003025, AHYPO_003094, AHYPO_003154, AHYPO_003166, AHYPO_003167, AHYPO_003197, AHYPO_003226, AHYPO_003310, AHYPO_003329, AHYPO_003350, AHYPO_003361, AHYPO_003372, AHYPO_003393, AHYPO_003395, AHYPO_003401, AHYPO_003415, AHYPO_003417, AHYPO_003437, AHYPO_003488, AHYPO_003501, AHYPO_003508,
AHYPO_003618, AHYPO_003624, AHYPO_003629, AHYPO_003638, AHYPO_003644, AHYPO_003655, AHYPO_003656, AHYPO_003676, AHYPO_003703, AHYPO_003726, AHYPO_003736, AHYPO_003821, AHYPO_003912, AHYPO_003928, AHYPO_003954, AHYPO_003960, AHYPO_003987, AHYPO_004003, AHYPO_004005, AHYPO_004041, AHYPO_004096, AHYPO_004103, AHYPO_004148, AHYPO_004162, AHYPO_004256,
AHYPO_004289, AHYPO_004348, AHYPO_004372, AHYPO_004426, AHYPO_004458, AHYPO_004502, AHYPO_004520, AHYPO_004541, AHYPO_004637, AHYPO_004639, AHYPO_004644, AHYPO_004668, AHYPO_004746, AHYPO_004777, AHYPO_004780, AHYPO_004787, AHYPO_004789, AHYPO_004854, AHYPO_004869, AHYPO_004926, AHYPO_004943, AHYPO_004950, AHYPO_004991, AHYPO_005025, AHYPO_005071,
AHYPO_005082, AHYPO_005091, AHYPO_005138, AHYPO_005142, AHYPO_005181, AHYPO_005218, AHYPO_005261, AHYPO_005266, AHYPO_005316, AHYPO_005335, AHYPO_005398, AHYPO_005403, AHYPO_005411, AHYPO_005415, AHYPO_005496, AHYPO_005501, AHYPO_005539, AHYPO_005558, AHYPO_005562, AHYPO_005612, AHYPO_005668, AHYPO_005669, AHYPO_005677, AHYPO_005678, AHYPO_005690,
AHYPO_005732, AHYPO_005740, AHYPO_005745, AHYPO_005752, AHYPO_005807, AHYPO_005854, AHYPO_005868, AHYPO_005937, AHYPO_005958, AHYPO_005973, AHYPO_006007, AHYPO_006028, AHYPO_006046, AHYPO_006052, AHYPO_006083, AHYPO_006153, AHYPO_006159, AHYPO_006161, AHYPO_006169, AHYPO_006219, AHYPO_006315, AHYPO_006369, AHYPO_006416, AHYPO_006427, AHYPO_006436,
AHYPO_006515, AHYPO_006547, AHYPO_006563, AHYPO_006611, AHYPO_006613, AHYPO_006632, AHYPO_006655, AHYPO_006664, AHYPO_006676, AHYPO_006680, AHYPO_006763, AHYPO_006766, AHYPO_006780, AHYPO_006794, AHYPO_006807, AHYPO_006815, AHYPO_006816, AHYPO_006829, AHYPO_006851, AHYPO_006892, AHYPO_006893, AHYPO_006894, AHYPO_006919, AHYPO_006924, AHYPO_006930,
AHYPO_006935, AHYPO_006947, AHYPO_006961, AHYPO_007000, AHYPO_007011, AHYPO_007033, AHYPO_007046, AHYPO_007047, AHYPO_007063, AHYPO_007084, AHYPO_007120, AHYPO_007123, AHYPO_007299, AHYPO_007317, AHYPO_007340, AHYPO_007344, AHYPO_007357, AHYPO_007429, AHYPO_007474, AHYPO_007592, AHYPO_007647, AHYPO_007648, AHYPO_007663, AHYPO_007673, AHYPO_007678,
AHYPO_007740, AHYPO_007768, AHYPO_007789, AHYPO_007870, AHYPO_007906, AHYPO_007915, AHYPO_008002, AHYPO_008019, AHYPO_008043, AHYPO_008076, AHYPO_008079, AHYPO_008083, AHYPO_008107, AHYPO_008128, AHYPO_008152, AHYPO_008185, AHYPO_008201, AHYPO_008228, AHYPO_008264, AHYPO_008325, AHYPO_008379, AHYPO_008410, AHYPO_008437, AHYPO_008458, AHYPO_008462,
AHYPO_008466, AHYPO_008507, AHYPO_008512, AHYPO_008524, AHYPO_008530, AHYPO_008551, AHYPO_008573, AHYPO_008598, AHYPO_008627, AHYPO_008630, AHYPO_008631, AHYPO_008633, AHYPO_008654, AHYPO_008673, AHYPO_008699, AHYPO_008719, AHYPO_008722, AHYPO_008746, AHYPO_008812, AHYPO_008825, AHYPO_008853, AHYPO_008927, AHYPO_008957, AHYPO_008962, AHYPO_008972,
AHYPO_009009, AHYPO_009085, AHYPO_009104, AHYPO_009123, AHYPO_009126, AHYPO_009142, AHYPO_009157, AHYPO_009171, AHYPO_009194, AHYPO_009198, AHYPO_009264, AHYPO_009301, AHYPO_009316, AHYPO_009339, AHYPO_009379, AHYPO_009385, AHYPO_009407, AHYPO_009413, AHYPO_009436, AHYPO_009454, AHYPO_009504, AHYPO_009534, AHYPO_009537, AHYPO_009554, AHYPO_009572,
AHYPO_009588, AHYPO_009638, AHYPO_009705, AHYPO_009758, AHYPO_009765, AHYPO_009778, AHYPO_009808, AHYPO_009818, AHYPO_009826, AHYPO_009847, AHYPO_010052, AHYPO_010110, AHYPO_010143, AHYPO_010235, AHYPO_010266, AHYPO_010326, AHYPO_010332, AHYPO_010351, AHYPO_010383, AHYPO_010449, AHYPO_010481, AHYPO_010500, AHYPO_010512, AHYPO_010549, AHYPO_010551,
AHYPO_010623, AHYPO_010664, AHYPO_010679, AHYPO_010682, AHYPO_010684, AHYPO_010729, AHYPO_010769, AHYPO_010785, AHYPO_010835, AHYPO_010880, AHYPO_010930, AHYPO_010933, AHYPO_010965, AHYPO_010970, AHYPO_010979, AHYPO_011007, AHYPO_011013, AHYPO_011020, AHYPO_011046, AHYPO_011047, AHYPO_011105, AHYPO_011107, AHYPO_011140, AHYPO_011142, AHYPO_011180,
AHYPO_011246, AHYPO_011266, AHYPO_011277, AHYPO_011285, AHYPO_011327, AHYPO_011336, AHYPO_011337, AHYPO_011353, AHYPO_011358, AHYPO_011376, AHYPO_011380, AHYPO_011387, AHYPO_011401, AHYPO_011445, AHYPO_011524, AHYPO_011541, AHYPO_011559, AHYPO_011593, AHYPO_011615, AHYPO_011645, AHYPO_011702, AHYPO_011724, AHYPO_011757, AHYPO_011867, AHYPO_011897,
AHYPO_011938, AHYPO_011943, AHYPO_011961, AHYPO_011990, AHYPO_011995, AHYPO_012048, AHYPO_012072, AHYPO_012090, AHYPO_012111, AHYPO_012120, AHYPO_012128, AHYPO_012197, AHYPO_012207, AHYPO_012256, AHYPO_012318, AHYPO_012351, AHYPO_012355, AHYPO_012386, AHYPO_012390, AHYPO_012407, AHYPO_012409, AHYPO_012473, AHYPO_012478, AHYPO_012490, AHYPO_012532,
AHYPO_012540, AHYPO_012550, AHYPO_012552, AHYPO_012562, AHYPO_012567, AHYPO_012573, AHYPO_012574, AHYPO_012585, AHYPO_012595, AHYPO_012627, AHYPO_012640, AHYPO_012666, AHYPO_012679, AHYPO_012680, AHYPO_012737, AHYPO_012746, AHYPO_012812, AHYPO_012815, AHYPO_012850, AHYPO_012853, AHYPO_012856, AHYPO_012924, AHYPO_012959, AHYPO_013008, AHYPO_013020,
AHYPO_013041, AHYPO_013042, AHYPO_013045, AHYPO_013049, AHYPO_013059, AHYPO_013060, AHYPO_013068, AHYPO_013112, AHYPO_013182, AHYPO_013188, AHYPO_013203, AHYPO_013207, AHYPO_013218, AHYPO_013239, AHYPO_013246, AHYPO_013249, AHYPO_013291, AHYPO_013376, AHYPO_013385, AHYPO_013462, AHYPO_013478, AHYPO_013501, AHYPO_013503, AHYPO_013508, AHYPO_013546,
AHYPO_013556, AHYPO_013559, AHYPO_013576, AHYPO_013589, AHYPO_013614, AHYPO_013637, AHYPO_013641, AHYPO_013681, AHYPO_013691, AHYPO_013715, AHYPO_013718, AHYPO_013724, AHYPO_013753, AHYPO_013759, AHYPO_013858, AHYPO_013866, AHYPO_013879, AHYPO_013894, AHYPO_013899, AHYPO_013999, AHYPO_014036, AHYPO_014038, AHYPO_014040, AHYPO_014117, AHYPO_014173,
AHYPO_014178, AHYPO_014209, AHYPO_014224, AHYPO_014266, AHYPO_014297, AHYPO_014300, AHYPO_014320, AHYPO_014395, AHYPO_014403, AHYPO_014425, AHYPO_014476, AHYPO_014483, AHYPO_014486, AHYPO_014492, AHYPO_014521, AHYPO_014560, AHYPO_014641, AHYPO_014669, AHYPO_014736, AHYPO_014738, AHYPO_014774, AHYPO_014775, AHYPO_014804, AHYPO_014847, AHYPO_014868,
AHYPO_014893, AHYPO_014898, AHYPO_015000, AHYPO_015013, AHYPO_015019, AHYPO_015102, AHYPO_015120, AHYPO_015146, AHYPO_015167, AHYPO_015182, AHYPO_015186, AHYPO_015202, AHYPO_015220, AHYPO_015223, AHYPO_015248, AHYPO_015315, AHYPO_015336, AHYPO_015339, AHYPO_015401, AHYPO_015416, AHYPO_015421, AHYPO_015425, AHYPO_015458, AHYPO_015491, AHYPO_015519,
AHYPO_015525, AHYPO_015531, AHYPO_015540, AHYPO_015575, AHYPO_015584, AHYPO_015621, AHYPO_015623, AHYPO_015627, AHYPO_015636, AHYPO_015666, AHYPO_015699, AHYPO_015725, AHYPO_015732, AHYPO_015764, AHYPO_015765, AHYPO_015843, AHYPO_015858, AHYPO_015928, AHYPO_015975, AHYPO_016006, AHYPO_016007, AHYPO_016008, AHYPO_016022, AHYPO_016040, AHYPO_016048,
AHYPO_016075, AHYPO_016082, AHYPO_016100, AHYPO_016169, AHYPO_016235, AHYPO_016238, AHYPO_016269, AHYPO_016346, AHYPO_016375, AHYPO_016414, AHYPO_016428, AHYPO_016443, AHYPO_016448, AHYPO_016536, AHYPO_016553, AHYPO_016561, AHYPO_016603, AHYPO_016651, AHYPO_016657, AHYPO_016658, AHYPO_016667, AHYPO_016679, AHYPO_016718, AHYPO_016728, AHYPO_016772,
AHYPO_016778, AHYPO_016788, AHYPO_016794, AHYPO_016808, AHYPO_016827, AHYPO_016859, AHYPO_016862, AHYPO_016902, AHYPO_016948, AHYPO_017001, AHYPO_017008, AHYPO_017104, AHYPO_017143, AHYPO_017273, AHYPO_017300, AHYPO_017314, AHYPO_017318, AHYPO_017333, AHYPO_017359, AHYPO_017374, AHYPO_017380, AHYPO_017445, AHYPO_017451, AHYPO_017484, AHYPO_017499,
AHYPO_017508, AHYPO_017561, AHYPO_017576, AHYPO_017579, AHYPO_017602, AHYPO_017609, AHYPO_017622, AHYPO_017662, AHYPO_017707, AHYPO_017767, AHYPO_017847, AHYPO_017885, AHYPO_017895, AHYPO_017942, AHYPO_017958, AHYPO_018007, AHYPO_018024, AHYPO_018038, AHYPO_018039, AHYPO_018044, AHYPO_018098, AHYPO_018115, AHYPO_018119, AHYPO_018121, AHYPO_018130,
AHYPO_018134, AHYPO_018196, AHYPO_018201, AHYPO_018268, AHYPO_018275, AHYPO_018277, AHYPO_018291, AHYPO_018298, AHYPO_018304, AHYPO_018305, AHYPO_018345, AHYPO_018361, AHYPO_018385, AHYPO_018394, AHYPO_018426, AHYPO_018464, AHYPO_018486, AHYPO_018512, AHYPO_018552, AHYPO_018560, AHYPO_018582, AHYPO_018584, AHYPO_018614, AHYPO_018625, AHYPO_018657,
AHYPO_018788, AHYPO_018827, AHYPO_018845, AHYPO_018847, AHYPO_018868, AHYPO_018878, AHYPO_018888, AHYPO_018900, AHYPO_018925, AHYPO_018984, AHYPO_018985, AHYPO_019012, AHYPO_019055, AHYPO_019061, AHYPO_019093, AHYPO_019103, AHYPO_019149, AHYPO_019165, AHYPO_019199, AHYPO_019213, AHYPO_019236, AHYPO_019250, AHYPO_019302, AHYPO_019342, AHYPO_019479,
AHYPO_019480, AHYPO_019494, AHYPO_019556, AHYPO_019557, AHYPO_019591, AHYPO_019597, AHYPO_019675, AHYPO_019681, AHYPO_019783, AHYPO_019796, AHYPO_019803, AHYPO_019804, AHYPO_019812, AHYPO_019844, AHYPO_019902, AHYPO_019921, AHYPO_019937, AHYPO_019990, AHYPO_020000, AHYPO_020003, AHYPO_020018, AHYPO_020047, AHYPO_020056, AHYPO_020057, AHYPO_020065,
AHYPO_020068, AHYPO_020083, AHYPO_020084, AHYPO_020087, AHYPO_020093, AHYPO_020111, AHYPO_020123, AHYPO_020130, AHYPO_020137, AHYPO_020150, AHYPO_020189, AHYPO_020207, AHYPO_020248, AHYPO_020252, AHYPO_020255, AHYPO_020263, AHYPO_020294, AHYPO_020368, AHYPO_020378, AHYPO_020508, AHYPO_020509, AHYPO_020510, AHYPO_020512, AHYPO_020567, AHYPO_020650,
AHYPO_020671, AHYPO_020672, AHYPO_020688, AHYPO_020704, AHYPO_020766, AHYPO_020776, AHYPO_020819, AHYPO_020836, AHYPO_020863, AHYPO_020868, AHYPO_020874, AHYPO_020875, AHYPO_020876, AHYPO_020879, AHYPO_020887, AHYPO_020926, AHYPO_020939, AHYPO_020971, AHYPO_021061, AHYPO_021087, AHYPO_021090, AHYPO_021118, AHYPO_021149, AHYPO_021162, AHYPO_021182,
AHYPO_021222, AHYPO_021223, AHYPO_021264, AHYPO_021357, AHYPO_021364, AHYPO_021370, AHYPO_021379, AHYPO_021388, AHYPO_021398, AHYPO_021401, AHYPO_021447, AHYPO_021491, AHYPO_021497, AHYPO_021537, AHYPO_021547, AHYPO_021581, AHYPO_021645, AHYPO_021676, AHYPO_021688, AHYPO_021704, AHYPO_021718, AHYPO_021721, AHYPO_021722, AHYPO_021742, AHYPO_021802,
AHYPO_021890, AHYPO_021905, AHYPO_021914, AHYPO_021932, AHYPO_021953, AHYPO_021981, AHYPO_022009, AHYPO_022016, AHYPO_022019, AHYPO_022020, AHYPO_022035, AHYPO_022120, AHYPO_022121, AHYPO_022139, AHYPO_022262, AHYPO_022269, AHYPO_022301, AHYPO_022323, AHYPO_022352, AHYPO_022358, AHYPO_022365, AHYPO_022416, AHYPO_022427, AHYPO_022441, AHYPO_022455,
AHYPO_022467, AHYPO_022471, AHYPO_022480, AHYPO_022529, AHYPO_022576, AHYPO_022593, AHYPO_022613, AHYPO_022633, AHYPO_022706, AHYPO_022708, AHYPO_022724, AHYPO_022741, AHYPO_022777, AHYPO_022790, AHYPO_022803, AHYPO_022921, AHYPO_022923
